DNA replication in Acinetobacter amyesii

Class: Genetic information processing. Proteins placed by automatic annotation (unreviewed entries).

Member: ribonucleoside-diphosphate reductase (EC 1.17.4.1). Genes: B1202_13380 (A0A1T1GSB2)
  a 2'-deoxyribonucleoside 5'-diphosphate + [thioredoxin]-disulfide + H2O = a ribonucleoside 5'-diphosphate + [thioredoxin]-dithiol [RHEA:23252]
Other members. Genes: B1202_13385 (A0A1T1GSR3)
